# Nucleotide excision repair - Drechmeria coniospora
KEGG pathway dcon03420
Organism: Drechmeria coniospora (Eukaryotes > Fungi > Ascomycetes > Sordariomycetes)
Projected from a reference pathway through KEGG orthologs, so not all of it need apply to this organism.
Class: Genetic Information Processing > Replication and repair

## Genes
- DCS_06902 (63719545): (RefSeq) DNA helicase, UvrD/REP type [K03657; EC 5.6.2.4]
- DCS_02553 (63715196): (RefSeq) ubiquitin ligase subunit CulD [K10609]
- DCS_00302 (63712945): (RefSeq) DNA damage-binding protein 1 [K10610]
- DCS_00214 (63712857): (RefSeq) hypothetical protein [K10838]
- DCS_07146 (63719789): (RefSeq) nitrilase [K10838]
- DCS_04781 (63717424): (RefSeq) UV excision repair protein [K10839]
- DCS_01475 (63714118): (RefSeq) hypothetical protein [K10570]
- DCS_02265 (63714908): (RefSeq) hypothetical protein [K10841]
- DCS_06602 (63719245): (RefSeq) RNA polymerase II largest subunit [K03006; EC 2.7.7.6]
- DCS_05155 (63717798): (RefSeq) RNA polymerase II beta subunit [K03010; EC 2.7.7.6]
- DCS_02323 (63714966): (RefSeq) hypothetical protein [K03011]
- DCS_07465 (63720108): (RefSeq) RNA polymerase Rpb4 family protein [K03012]
- DCS_00523 (63713166): (RefSeq) DNA-directed RNA polymerases II 24 kDa polypeptide [K03013]
- DCS_01311 (63713954): (RefSeq) putative DNA-directed RNA polymerase I, II, III 18kD subunit [K03014]
- DCS_07830 (63720473): (RefSeq) UDP-glucose 4-epimerase Gal10 [K03016]
- DCS_03448 (63716091): (RefSeq) RNA polymerase M/15 kDa subunit [K03017]
- DCS_06624 (63719267): (RefSeq) DNA-directed RNA polymerases I/II/III subunit 10 [K03007]
- DCS_03981 (63716624): (RefSeq) DNA-directed RNA polymerase II subunit RPB11 [K03008]
- DCS_06288 (63718931): (RefSeq) serine/threonine-protein kinase [K02202; EC 2.7.11.22, 2.7.11.23]
- DCS_04318 (63716961): (RefSeq) CDK-activating kinase assembly factor MAT1 [K10842]
- DCS_01198 (63713841): (RefSeq) DNA repair helicase RAD25 [K10843; EC 5.6.2.4]
- DCS_08017 (63720660): (RefSeq) DNA repair helicase RAD3 [K10844; EC 5.6.2.3]
- DCS_01601 (63714244): (RefSeq) uncharacterized protein [K10845]
- DCS_06172 (63718815): (RefSeq) RNA polymerase II transcription factor related protein [K03141]
- DCS_07229 (63719872): (RefSeq) TFIIH basal transcription factor complex p47 subunit [K03142]
- DCS_06154 (63718797): (RefSeq) Transcription factor Tfb4 [K03143]
- DCS_01395 (63714038): (RefSeq) hypothetical protein [K03144]
- DCS_06616 (63719259): (RefSeq) DNA excision repair protein Rad2 [K10846]
- DCS_08149 (63720792): (RefSeq) hypothetical protein [K10847]
- DCS_01554 (63714197): (RefSeq) replication factor A-like protein [K07466]
- DCS_00474 (63713117): (RefSeq) Replication factor A protein 2 [K10739]
- DCS_00917 (63713560): (RefSeq) MUS38-like protein [K10848; EC 3.1.-.-]
- DCS_06837 (63719480): (RefSeq) hypothetical protein [K10849]
- DCS_05700 (63718343): (RefSeq) DNA polymerase delta catalytic subunit [K02327; EC 2.7.7.7]
- DCS_05673 (63718316): (RefSeq) DNA polymerase subunit delta-2 [K02328]
- DCS_03135 (63715778): (RefSeq) DNA polymerase subunit Cdc27 [K03504]
- DCS_07259 (63719902): (RefSeq) DNA polymerase delta subunit 4 [K03505]
- DCS_06808 (63719451): (RefSeq) DNA polymerase epsilon [K02324; EC 2.7.7.7]
- DCS_01830 (63714473): (RefSeq) putative DNA directed DNA polymerase II chain B [K02325; EC 2.7.7.7]
- DCS_07412 (63720055): (RefSeq) CBF/NF-Y family transcription factor [K02326; EC 2.7.7.7]
- DCS_07677 (63720320): (RefSeq) replication factor C, subunit 1-like protein [K10754]
- DCS_05725 (63718368): (RefSeq) hypothetical protein [K10755]
- DCS_07385 (63720028): (RefSeq) activator 1 41 kDa subunit [K10755]
- DCS_07252 (63719895): (RefSeq) Replication factor C subunit 3 [K10756]
- DCS_07679 (63720322): (RefSeq) activator 1 38 kDa subunit [K10756]
- DCS_07801 (63720444): (RefSeq) DNA ligase [K10747; EC 6.5.1.1, 6.5.1.6, 6.5.1.7]
